A KEGG organism pathway
Organism: Campylobacter upsaliensis (Prokaryotes > Bacteria > Campylobacterota > Campylobacter)
Genes are placed on KEGG's reference pathway by orthology. The organism may not use every step.

## Genes
  CUP3940_0049: 16S ribosomal RNA [K01977]
  CUP3940_0440: 16S ribosomal RNA [K01977]
  CUP3940_0683: 16S ribosomal RNA [K01977]
  CUP3940_0055: 23S ribosomal RNA [K01980]
  CUP3940_0413: 23S ribosomal RNA [K01980]
  CUP3940_1027: 23S ribosomal RNA [K01980]
  CUP3940_0056: 5S ribosomal RNA [K01985]
  CUP3940_0412: 5S ribosomal RNA [K01985]
  CUP3940_1026: 5S ribosomal RNA [K01985]
  rpsA (CUP3940_0981): 30S ribosomal protein S1 [K02945]
  rpsB (CUP3940_1206): 30S ribosomal protein S2 [K02967]
  rpsC (CUP3940_1604): 30S ribosomal protein S3 [K02982]
  rpsD (CUP3940_1370): 30S ribosomal protein S4 [K02986]
  rpsE (CUP3940_1593): 30S ribosomal protein S5 [K02988]
  rpsF (CUP3940_0430): 30S ribosomal protein S6 [K02990]
  rpsG (CUP3940_1288): 30S ribosomal protein S7 [K02992]
  rpsH (CUP3940_1596): 30S ribosomal protein S8 [K02994]
  rpsI (CUP3940_0124): 30S ribosomal protein S9 [K02996]
  rpsJ (CUP3940_1611): 30S ribosomal protein S10 [K02946]
  rpsK (CUP3940_1371): 30S ribosomal protein S11 [K02948]
  rpsL (CUP3940_1289): 30S ribosomal protein S12 [K02950]
  rpsM (CUP3940_1372): 30S ribosomal protein S13 [K02952]
  rpsN (CUP3940_1597): 30S ribosomal protein S14 [K02954]
  rpsO (CUP3940_0797): 30S ribosomal protein S15 [K02956]
  rpsP (CUP3940_0947): 30S ribosomal protein S16 [K02959]
  rpsQ (CUP3940_1601): 30S ribosomal protein S17 [K02961]
  rpsR (CUP3940_0428): 30S ribosomal protein S18 [K02963]
  rpsS (CUP3940_1606): 30S ribosomal protein S19 [K02965]
  rpsT (CUP3940_0314): 30S ribosomal protein S20 [K02968]
  rpsU (CUP3940_0916): 30S ribosomal protein S21 [K02970]
  rplA (CUP3940_1297): 50S ribosomal protein L1 [K02863]
  rplB (CUP3940_1607): 50S ribosomal protein L2 [K02886]
  rplC (CUP3940_1610): 50S ribosomal protein L3 [K02906]
  rplD (CUP3940_1609): 50S ribosomal protein L4 [K02926]
  rplE (CUP3940_1598): 50S ribosomal protein L5 [K02931]
  rplF (CUP3940_1595): 50S ribosomal protein L6 [K02933]
  rplI (CUP3940_1331): 50S ribosomal protein L9 [K02939]
  rplJ (CUP3940_1296): 50S ribosomal protein L10 [K02864]
  rplK (CUP3940_1298): 50S ribosomal protein L11 [K02867]
  rplL (CUP3940_1295): 50S ribosomal protein L7/L12 [K02935]
  rplM (CUP3940_0123): 50S ribosomal protein L13 [K02871]
  rplN (CUP3940_1600): 50S ribosomal protein L14 [K02874]
  rplO (CUP3940_1592): 50S ribosomal protein L15 [K02876]
  rplP (CUP3940_1603): 50S ribosomal protein L16 [K02878]
  rplQ (CUP3940_1368): 50S ribosomal protein L17 [K02879]
  rplR (CUP3940_1594): 50S ribosomal protein L18 [K02881]
  rplS (CUP3940_0943): 50S ribosomal protein L19 [K02884]
  rplT (CUP3940_0030): 50S ribosomal protein L20 [K02887]
  rplU (CUP3940_0061): 50S ribosomal protein L21 [K02888]
  rplV (CUP3940_1605): 50S ribosomal protein L22 [K02890]
  rplW (CUP3940_1608): 50S ribosomal protein L23 [K02892]
  rplX (CUP3940_1599): 50S ribosomal protein L24 [K02895]
  rplY (CUP3940_0535): 50S ribosomal protein L25 [K02897]
  rpmA (CUP3940_0060): 50S ribosomal protein L27 [K02899]
  rpmB (CUP3940_0729): 50S ribosomal protein L28 [K02902]
  rpmC (CUP3940_1602): 50S ribosomal protein L29 [K02904]
  rpmE (CUP3940_0353): 50S ribosomal protein L31 [K02909]
  rpmF (CUP3940_1087): 50S ribosomal protein L32 [K02911]
  rpmG (CUP3940_1302): 50S ribosomal protein L33 [K02913]
  rpmH (CUP3940_0874): 50S ribosomal protein L34 [K02914]
  rpmI (CUP3940_0029): 50S ribosomal protein L35 [K02916]
  rpmJ (CUP3940_1373): 50S ribosomal protein L36 [K02919]

This pathway is Ribosome - Campylobacter upsaliensis.
KEGG pathway cux03010
Class: Genetic Information Processing > Translation
